# Tyrosine metabolism - Pseudescherichia vulneris
KEGG pathway pvj00350
Organism: Pseudescherichia vulneris (Prokaryotes > Bacteria > Enterobacteria > Pseudescherichia)
The steps and any description are KEGG's general ones. This genome's genes are matched to them by orthology.
Only part of this genome's gene assignments is listed here.
Class: Metabolism > Amino acid metabolism

Reactions:
- L-Tyrosine <=> 3-(4-Hydroxyphenyl)pyruvate. L-Tyrosine + 2-Oxoglutarate <=> 3-(4-Hydroxyphenyl)pyruvate + L-Glutamate (R00734, EC 2.6.1.1, 2.6.1.57, 2.6.1.9). Catalysed by aspartate aminotransferase: aspC (LMA04_05000); histidinol-phosphate aminotransferase: hisC (LMA04_19935); aromatic-amino-acid transaminase: tyrB (LMA04_14010).
- Succinate semialdehyde => Succinate. Succinate semialdehyde + NAD+ + H2O <=> Succinate + NADH + H+ (R00713, EC 1.2.1.16). Catalysed by succinate-semialdehyde dehydrogenase / glutarate-semialdehyde dehydrogenase: LMA04_10265, LMA04_15180.
- Succinate semialdehyde => Succinate. Succinate semialdehyde + NADP+ + H2O <=> Succinate + NADPH + H+ (R00714, EC 1.2.1.16, 1.2.1.79). Catalysed by succinate-semialdehyde dehydrogenase / glutarate-semialdehyde dehydrogenase: LMA04_10265, LMA04_15180.
- 3,4-Dihydroxyphenylethyleneglycol <=> 3,4-Dihydroxymandelaldehyde. 3,4-Dihydroxyphenylethyleneglycol + NAD+ <=> 3,4-Dihydroxymandelaldehyde + NADH + H+ (R04880, EC 1.1.1.1). Catalysed by S-(hydroxymethyl)glutathione dehydrogenase / alcohol dehydrogenase: LMA04_01995, frmA (LMA04_08940), LMA04_21940; acetaldehyde dehydrogenase / alcohol dehydrogenase: adhE (LMA04_01120); alcohol dehydrogenase, propanol-preferring: adhP (LMA04_02350).
